MapMan bin: Cell wall organisation > cellulose > cellulose synthase complex (CSC) > microtubule-dependent CSC insertion > regulatory protein (CMU)
Species: Quercus lobata
Database: MapMan bin assignment (PLAZA 5.0)
Identifier: 21.1.1.4.3
Parent bin: Cell wall organisation > cellulose > cellulose synthase complex (CSC) > microtubule-dependent CSC insertion

Genes assigned to this bin (4):
- KLCR1 (Tetratricopeptide repeat (TPR)-like superfamily protein)
- KLCR2 (Tetratricopeptide repeat (TPR)-like superfamily protein)
- KLCR3 (Tetratricopeptide repeat (TPR)-like superfamily protein)
- LOC115956008 (protein KINESIN LIGHT CHAIN-RELATED 1-like)
